Pathway: Valine, leucine and isoleucine biosynthesis - Demequina sediminis
KEGG pathway dss00290
Organism: Demequina sediminis (Prokaryotes > Bacteria > Actinomycetota > Demequina)
Genes are placed on KEGG's reference pathway by orthology. The organism may not use every step.
Only part of this genome's gene assignments is listed here.
Class: Metabolism > Amino acid metabolism

## Valine/isoleucine biosynthesis, pyruvate => valine / 2-oxobutanoate => isoleucine (module M00019, complete in this genome)
1. Pyruvate => (S)-2-Acetolactate. (S)-2-Acetolactate + CO2 <=> 2 Pyruvate (R00226, EC 2.2.1.6). Catalysed by acetolactate synthase I/II/III large subunit: GCM25873_02060; acetolactate synthase I/III small subunit: ilvH (GCM25873_02070).
2. (S)-2-Acetolactate <=> 3-Hydroxy-3-methyl-2-oxobutanoic acid (R05071, EC 1.1.1.86). Catalysed by ketol-acid reductoisomerase: ilvC (GCM25873_02080).
3. 3-Hydroxy-3-methyl-2-oxobutanoic acid <=> (R)-2,3-Dihydroxy-3-methylbutanoate. (R)-2,3-Dihydroxy-3-methylbutanoate + NADP+ <=> 3-Hydroxy-3-methyl-2-oxobutanoic acid + NADPH + H+ (R04440, EC 1.1.1.86). Catalysed by ketol-acid reductoisomerase: ilvC.
  Alternative to steps 2-3: (S)-2-Acetolactate => (R)-2,3-Dihydroxy-3-methylbutanoate. (R)-2,3-Dihydroxy-3-methylbutanoate + NADP+ <=> (S)-2-Acetolactate + NADPH + H+ (R04439, EC 1.1.1.86). Catalysed by ketol-acid reductoisomerase: ilvC.
4. (R)-2,3-Dihydroxy-3-methylbutanoate => 3-Methyl-2-oxobutanoic acid. (R)-2,3-Dihydroxy-3-methylbutanoate <=> 3-Methyl-2-oxobutanoic acid + H2O (R04441, EC 4.2.1.9). Catalysed by dihydroxy-acid dehydratase: ilvD (GCM25873_02020).
5. 3-Methyl-2-oxobutanoic acid => L-Valine. L-Valine + 2-Oxoglutarate <=> 3-Methyl-2-oxobutanoic acid + L-Glutamate (R01214, EC 2.6.1.42). Catalysed by branched-chain amino acid aminotransferase: ilvE_1 (GCM25873_02100).
6. New starting compound: 2-Oxobutanoate => (S)-2-Aceto-2-hydroxybutanoate. Pyruvate + 2-Oxobutanoate <=> (S)-2-Aceto-2-hydroxybutanoate + CO2 (R08648, EC 2.2.1.6). Catalysed by acetolactate synthase I/II/III large subunit: GCM25873_02060; acetolactate synthase I/III small subunit: ilvH.
7. (S)-2-Aceto-2-hydroxybutanoate <=> (R)-3-Hydroxy-3-methyl-2-oxopentanoate (R05069, EC 1.1.1.86). Catalysed by ketol-acid reductoisomerase: ilvC.
8. (R)-3-Hydroxy-3-methyl-2-oxopentanoate <=> (R)-2,3-Dihydroxy-3-methylpentanoate. (R)-2,3-Dihydroxy-3-methylpentanoate + NADP+ <=> (R)-3-Hydroxy-3-methyl-2-oxopentanoate + NADPH + H+ (R05068, EC 1.1.1.86). Catalysed by ketol-acid reductoisomerase: ilvC.
9. (R)-2,3-Dihydroxy-3-methylpentanoate => (S)-3-Methyl-2-oxopentanoic acid. (R)-2,3-Dihydroxy-3-methylpentanoate <=> (S)-3-Methyl-2-oxopentanoic acid + H2O (R05070, EC 4.2.1.9). Catalysed by dihydroxy-acid dehydratase: ilvD.
10. (S)-3-Methyl-2-oxopentanoic acid => L-Isoleucine. L-Isoleucine + 2-Oxoglutarate <=> (S)-3-Methyl-2-oxopentanoic acid + L-Glutamate (R02199, EC 2.6.1.42). Catalysed by branched-chain amino acid aminotransferase: ilvE_1.

## Leucine biosynthesis, 2-oxoisovalerate => 2-oxoisocaproate (module M00432, complete in this genome)
1. 3-Methyl-2-oxobutanoic acid + Acetyl-CoA => alpha-Isopropylmalate. alpha-Isopropylmalate + CoA <=> Acetyl-CoA + 3-Methyl-2-oxobutanoic acid + H2O (R01213, EC 2.3.3.13). Catalysed by 2-isopropylmalate synthase: GCM25873_02610.
2. alpha-Isopropylmalate <=> (2R,3S)-3-Isopropylmalate. alpha-Isopropylmalate <=> 2-Isopropylmaleate + H2O (R03968, EC 4.2.1.33). Catalysed by 3-isopropylmalate/(R)-2-methylmalate dehydratase large subunit: leuC (GCM25873_02920); 3-isopropylmalate/(R)-2-methylmalate dehydratase small subunit: leuD (GCM25873_02930). Then: (2R,3S)-3-Isopropylmalate <=> 2-Isopropylmaleate + H2O (R04001, EC 4.2.1.33). Catalysed by 3-isopropylmalate/(R)-2-methylmalate dehydratase large subunit: leuC; 3-isopropylmalate/(R)-2-methylmalate dehydratase small subunit: leuD.
3. (2R,3S)-3-Isopropylmalate => 4-Methyl-2-oxopentanoate. (2R,3S)-3-Isopropylmalate + NAD+ <=> (2S)-2-Isopropyl-3-oxosuccinate + NADH + H+ (R04426, EC 1.1.1.85). Catalysed by 3-isopropylmalate dehydrogenase: leuB (GCM25873_02090). Then: 4-Methyl-2-oxopentanoate + CO2 <=> (2S)-2-Isopropyl-3-oxosuccinate (R01652). Non-enzymatic.

## Isoleucine biosynthesis, pyruvate => 2-oxobutanoate (module M00535, partly present)
1. Pyruvate => (R)-2-Methylmalate. Reaction R07399.
2. (R)-2-Methylmalate => 2-Methylmaleate. (R)-2-Methylmalate <=> 2-Methylmaleate + H2O (R03896, EC 4.2.1.35). Catalysed by 3-isopropylmalate/(R)-2-methylmalate dehydratase large subunit: leuC; 3-isopropylmalate/(R)-2-methylmalate dehydratase small subunit: leuD.
3. 2-Methylmaleate => D-erythro-3-Methylmalate. 2-Methylmaleate + H2O <=> D-erythro-3-Methylmalate (R03898, EC 4.2.1.35). Catalysed by 3-isopropylmalate/(R)-2-methylmalate dehydratase large subunit: leuC; 3-isopropylmalate/(R)-2-methylmalate dehydratase small subunit: leuD.
4. D-erythro-3-Methylmalate => 2-Oxobutanoate. 2-Oxobutanoate + CO2 + NADH + H+ <=> D-erythro-3-Methylmalate + NAD+ (R00994, EC 1.1.1.85). Catalysed by 3-isopropylmalate dehydrogenase: leuB.

## Further reactions
  L-Leucine <=> 4-Methyl-2-oxopentanoate. L-Leucine + 2-Oxoglutarate <=> 4-Methyl-2-oxopentanoate + L-Glutamate (R01090, EC 2.6.1.42). Catalysed by branched-chain amino acid aminotransferase: ilvE_1.

## Modules complete in this genome
  Valine/isoleucine biosynthesis, pyruvate => valine / 2-oxobutanoate => isoleucine (M00019)
  Isoleucine biosynthesis, threonine => 2-oxobutanoate => isoleucine (M00570)
  Leucine biosynthesis, 2-oxoisovalerate => 2-oxoisocaproate (M00432)
